Pathway: Butanoate metabolism - Pseudoalteromonas piscicida
KEGG pathway ppis00650
Organism: Pseudoalteromonas piscicida (Prokaryotes > Bacteria > other Gammaproteobacteria > Pseudoalteromonas)
Genes are placed on KEGG's reference pathway by orthology. The organism may not use every step.
Class: Metabolism > Carbohydrate metabolism

Ketone body biosynthesis, acetyl-CoA => acetoacetate/3-hydroxybutyrate/acetone (module M00088, partly present)
1) Acetyl-CoA <=> Acetoacetyl-CoA. 2 Acetyl-CoA <=> CoA + Acetoacetyl-CoA (R00238, EC 2.3.1.9). Catalysed by acetyl-CoA C-acetyltransferase: B1L02_09220.
2) Acetoacetyl-CoA + Acetyl-CoA => (S)-3-Hydroxy-3-methylglutaryl-CoA. Reaction R01978. No gene is listed for this step.
3) (S)-3-Hydroxy-3-methylglutaryl-CoA => Acetoacetate + Acetyl-CoA. (S)-3-Hydroxy-3-methylglutaryl-CoA <=> Acetyl-CoA + Acetoacetate (R01360, EC 4.1.3.4). Catalysed by hydroxymethylglutaryl-CoA lyase: B1L02_09250.
4) Acetoacetate <=> (R)-3-Hydroxybutanoate. (R)-3-Hydroxybutanoate + NAD+ <=> Acetoacetate + NADH + H+ (R01361, EC 1.1.1.30). Catalysed by 3-hydroxybutyrate dehydrogenase: B1L02_01185.
5) From the product of step 3: Acetoacetate => Acetone. Reaction R01366. No gene is listed for this step.

Further reactions
Succinate semialdehyde => Succinate. Succinate semialdehyde + NAD+ + H2O <=> Succinate + NADH + H+ (R00713, EC 1.2.1.16). Catalysed by succinate-semialdehyde dehydrogenase / glutarate-semialdehyde dehydrogenase: B1L02_08200, gabD (B1L02_15855).
Succinate semialdehyde => Succinate. Succinate semialdehyde + NADP+ + H2O <=> Succinate + NADPH + H+ (R00714, EC 1.2.1.16, 1.2.1.79). Catalysed by succinate-semialdehyde dehydrogenase / glutarate-semialdehyde dehydrogenase: B1L02_08200, gabD.
Acetoacetate <=> Acetoacetyl-CoA. Succinyl-CoA + Acetoacetate <=> Succinate + Acetoacetyl-CoA (R00410, EC 2.8.3.5). Catalysed by 3-oxoacid CoA-transferase subunit A: B1L02_01190, B1L02_09255; 3-oxoacid CoA-transferase subunit B: B1L02_01195, B1L02_09260.
Succinate <=> Fumarate. Quinone + Succinate <=> Hydroquinone + Fumarate (R02164, EC 1.3.5.1). Catalysed by succinate dehydrogenase flavoprotein subunit: B1L02_07660; succinate dehydrogenase iron-sulfur subunit: sdhB (B1L02_07665); succinate dehydrogenase cytochrome b subunit: sdhC (B1L02_07650); succinate dehydrogenase membrane anchor subunit: sdhD (B1L02_07655).
Pyruvate => (S)-2-Acetolactate. (S)-2-Acetolactate + CO2 <=> 2 Pyruvate (R00226, EC 2.2.1.6). Catalysed by acetolactate synthase I/II/III large subunit: B1L02_01290, ilvB (B1L02_20565); acetolactate synthase I/III small subunit: B1L02_20570; acetolactate synthase II small subunit: B1L02_01295.
(R)-Acetoin <=> (R,R)-Butane-2,3-diol. (R,R)-Butane-2,3-diol + NAD+ <=> (R)-Acetoin + NADH + H+ (R02946, EC 1.1.1.4). Catalysed by (R,R)-butanediol dehydrogenase / meso-butanediol dehydrogenase / diacetyl reductase: B1L02_21875.
Diacetyl => (R)-Acetoin. (R)-Acetoin + NAD+ <=> Diacetyl + NADH + H+ (R02855, EC 1.1.1.303). Catalysed by (R,R)-butanediol dehydrogenase / meso-butanediol dehydrogenase / diacetyl reductase: B1L02_21875.
Crotonoyl-CoA <=> (S)-3-Hydroxybutanoyl-CoA. (S)-3-Hydroxybutanoyl-CoA <=> Crotonoyl-CoA + H2O (R03026, EC 4.2.1.17). Catalysed by 3-hydroxyacyl-CoA dehydrogenase / enoyl-CoA hydratase / 3-hydroxybutyryl-CoA epimerase: B1L02_19255; 3-hydroxyacyl-CoA dehydrogenase / enoyl-CoA hydratase / 3-hydroxybutyryl-CoA epimerase / enoyl-CoA isomerase: B1L02_00050.
(S)-3-Hydroxybutanoyl-CoA <=> Acetoacetyl-CoA. (S)-3-Hydroxybutanoyl-CoA + NAD+ <=> Acetoacetyl-CoA + NADH + H+ (R01975, EC 1.1.1.35). Catalysed by 3-hydroxyacyl-CoA dehydrogenase / enoyl-CoA hydratase / 3-hydroxybutyryl-CoA epimerase: B1L02_19255; 3-hydroxyacyl-CoA dehydrogenase / enoyl-CoA hydratase / 3-hydroxybutyryl-CoA epimerase / enoyl-CoA isomerase: B1L02_00050.
(S)-3-Hydroxybutanoyl-CoA <=> (R)-3-Hydroxybutanoyl-CoA (R03276, EC 5.1.2.3). Catalysed by 3-hydroxyacyl-CoA dehydrogenase / enoyl-CoA hydratase / 3-hydroxybutyryl-CoA epimerase: B1L02_19255; 3-hydroxyacyl-CoA dehydrogenase / enoyl-CoA hydratase / 3-hydroxybutyryl-CoA epimerase / enoyl-CoA isomerase: B1L02_00050.
(R)-3-Hydroxybutanoyl-CoA <=> Acetoacetyl-CoA. (R)-3-Hydroxybutanoyl-CoA + NADP+ <=> Acetoacetyl-CoA + NADPH + H+ (R01977, EC 1.1.1.36). Catalysed by acetoacetyl-CoA reductase: B1L02_04280.
(R)-3-Hydroxybutanoyl-CoA <=> Poly-beta-hydroxybutyrate. n (R)-3-Hydroxybutanoyl-CoA <=> Poly-beta-hydroxybutyrate + n CoA (R04254, EC 2.3.1.304). Catalysed by poly[(R)-3-hydroxyalkanoate] polymerase subunit PhaC: B1L02_04270.
Glutaconyl-1-CoA => Crotonoyl-CoA. Glutaconyl-1-CoA <=> Crotonoyl-CoA + CO2 (R03028, EC 1.3.8.6, 7.2.4.5). Catalysed by carboxybiotin decarboxylase: B1L02_04035.
meso-2,3-Butanediol <=> (S)-Acetoin. meso-2,3-Butanediol + NAD+ <=> (S)-Acetoin + NADH + H+ (R10504, EC 1.1.1.-). Catalysed by (R,R)-butanediol dehydrogenase / meso-butanediol dehydrogenase / diacetyl reductase: B1L02_21875.
